Fatty acid beta-oxidation in Photobacterium carnosum

Class: Lipid metabolism. Proteins placed by automatic annotation (unreviewed entries).

Member: long-chain-acyl-CoA dehydrogenase (EC 1.3.8.8); medium-chain acyl-CoA dehydrogenase (EC 1.3.8.7). Genes: fadE (CIK00_18565, A0A2N4UMX7), CIK00_00840 (A0A2N4UX67)
  a long-chain 2,3-saturated fatty acyl-CoA + oxidized [electron-transfer flavoprotein] + H(+) = a long-chain (2E)-enoyl-CoA + reduced [electron-transfer flavoprotein] [RHEA:17721]
  a medium-chain 2,3-saturated fatty acyl-CoA + oxidized [electron-transfer flavoprotein] + H(+) = a medium-chain (2E)-enoyl-CoA + reduced [electron-transfer flavoprotein] [RHEA:14477]
Member: acetyl-CoA C-acyltransferase (EC 2.3.1.16). Genes: fadI (CIK00_01940, A0A2N4UXP7)
  an acyl-CoA + acetyl-CoA = a 3-oxoacyl-CoA + CoA [RHEA:21564]
Member: 3-hydroxyacyl-CoA dehydrogenase (EC 1.1.1.35). Genes: CIK00_16295 (A0A2N4UPF0), fadJ (CIK00_01935, A0A2N4UXP6)
  a (3S)-3-hydroxyacyl-CoA + NAD(+) = a 3-oxoacyl-CoA + NADH + H(+) [RHEA:22432]
